Allograft rejection - Petaurus breviceps papuanus (sugar glider)
KEGG pathway pbrv05330
Organism: Petaurus breviceps papuanus (sugar glider) (Eukaryotes > Animals > Mammals > other Metatheria)
The steps and any description are KEGG's general ones. This genome's genes are matched to them by orthology.
Class: Human Diseases > Immune disease

Interactions and regulation (reference wiring, genes placed by orthology):
Key: -> activation, -| inhibition, => induced expression, =| repressed expression, --- binding, -+- dissociation, ..> indirect effect, -/- lost interaction, ... state change.
138144764 [MHC1] group (138144764 [MHC1], 138146098 [MHC1], 138150038 [MHC1], 138174635 [MHC1]) -> 138160395 [TRBV]
CD80/CD86 -> CD28
FASLG -> FAS
138150025 [MHC2]/138150046 [MHC2] -> 138160395 [TRBV]
CD40LG -> CD40
138156917 [IGH] --- 138146098 [MHC1] group (138144764 [MHC1], 138146098 [MHC1], 138150038 [MHC1], 138174635 [MHC1], 138150025 [MHC2], 138150046 [MHC2])

Genes:
138175363: granzyme B [K01353; EC 3.4.21.79]
TNF (138150294): tumor necrosis factor superfamily, member 2 [K03156]
CD40 (138141841): tumor necrosis factor receptor superfamily member 5 [K03160]
CD40LG (138150611): tumor necrosis factor ligand superfamily member 5 [K03161]
FASLG (138144222): tumor necrosis factor ligand superfamily member 6 [K04389]
FAS (138172147): tumor necrosis factor receptor superfamily member 6 [K04390]
IFNG (138156419): interferon gamma [K04687]
IL12A (138157732): interleukin 12A [K05406]
CD80 (138147458): CD80 antigen [K05412]
CD86 (138154664): CD86 antigen [K05413]
IL12B (138172713): interleukin 12B [K05425]
IL5 (138173681): interleukin 5 [K05428]
IL2 (138174507): interleukin 2 [K05429]
IL4 (138173679): interleukin 4 [K05430]
IL10 (138150950): interleukin 10 [K05443]
CD28 (138151610): CD28 antigen [K06470]
138144764: zinc-alpha-2-glycoprotein-like [K06751]
138146098: zinc-alpha-2-glycoprotein-like [K06751]
138150038: patr class I histocompatibility antigen, B-2 alpha chain-like isoform X1 [K06751]
138174635: RLA class I histocompatibility antigen, alpha chain 11/11-like isoform X1 [K06751]
138150025: H-2 class II histocompatibility antigen, E-U alpha chain-like [K06752]
138150046: class II histocompatibility antigen, M beta 1 chain [K06752]
138156917: immunoglobulin heavy chain [K06856]
PRF1 (138148733): perforin 1 [K07818]
138160395: T-cell receptor beta chain V region [K10785]
